EMBL GEMs Burkholderia mallei ATCC 23344: Phosphate and sulfur
Organism: Burkholderia mallei ATCC 23344
7 reactions and 1 gene.
The model file names no subsystems; reactions are grouped by the subsystem or pathway that their identifiers have in BiGG, VMH, KEGG or MetaCyc, so a group may be only a fragment of its pathway.

1. FMN dependent monooxygenase  ethanesulfonate (FDMO1)
   O2 + Ethanesulfonate + Flavin mononucleotide reduced => Acetaldehyde + FMN + H+ + H2O + Sulfite  (cytosol)
   Genes: YP_102915.1

2. FmnRD dependent monooxygenase  methanesulfonate (FDMO_1)
   Methanesulfonate + O2 + Flavin mononucleotide reduced => Formaldehyde + FMN + H+ + H2O + Sulfite  (cytosol)
   Genes: YP_102915.1

3. FMN dependent monooxygenase  butanesulfonate (FDMO2_1)
   O2 + Butanesulfonate + Flavin mononucleotide reduced => Butanal + FMN + H+ + H2O + Sulfite  (cytosol)
   Genes: YP_102915.1

4. FMN dependent monooxygenase  hexanesulfonate (FDMO3_1)
   O2 + Flavin mononucleotide reduced + Hexanesulfonate => FMN + H+ + H2O + Sulfite + Hexanal  (cytosol)
   Genes: YP_102915.1

5. FMN dependent monooxygenase  taurine (FDMO4_1)
   O2 + Taurine + Flavin mononucleotide reduced => FMN + H+ + H2O + Sulfite + Aminoacetaldehyde  (cytosol)
   Genes: YP_102915.1

6. FMN dependent monooxygenase  sulfoacetate (FDMO5_1)
   O2 + Flavin mononucleotide reduced + Sulfoacetate => FMN + Glyoxylate + H+ + H2O + Sulfite  (cytosol)
   Genes: YP_102915.1

7. FMN dependent monooxygenase  isethionate (FDMO6_1)
   O2 + Flavin mononucleotide reduced + Isethionate => FMN + Glycolaldehyde + H+ + H2O + Sulfite  (cytosol)
   Genes: YP_102915.1